L-tyrosine biosynthesis in Metabacillus indicus

Class: Amino-acid biosynthesis. Proteins placed by automatic annotation (unreviewed entries).

Sub-pathway: (4-hydroxyphenyl)pyruvate from prephenate (NAD(+) route)
Step 1 of 1: prephenate dehydrogenase (EC 1.3.1.12). Genes: GS18_0209505 (A0A084H0C4)
  prephenate + NAD(+) = 3-(4-hydroxyphenyl)pyruvate + CO2 + NADH [RHEA:13869]
